L-proline biosynthesis in Neolewinella litorea

Class: Amino-acid biosynthesis. Proteins placed by automatic annotation (unreviewed entries).

Sub-pathway: L-glutamate 5-semialdehyde from L-glutamate
Step 1 of 2: glutamate 5-kinase (EC 2.7.2.11). Genes: proB (E4021_08325, A0A4V3XLG0)
  L-glutamate + ATP = L-glutamyl 5-phosphate + ADP [RHEA:14877]
Step 2 of 2: glutamate-5-semialdehyde dehydrogenase (EC 1.2.1.41). Genes: proA (E4021_12955, A0A4S4NGZ8)
  L-glutamate 5-semialdehyde + phosphate + NADP(+) = L-glutamyl 5-phosphate + NADPH + H(+) [RHEA:19541]

Sub-pathway: L-proline from L-glutamate 5-semialdehyde
Step 1 of 1: pyrroline-5-carboxylate reductase (EC 1.5.1.2). Genes: proC (E4021_00185, A0A4S4NRP5)
  L-proline + NAD(+) = (S)-1-pyrroline-5-carboxylate + NADH + 2 H(+) [RHEA:14105]
  L-proline + NADP(+) = (S)-1-pyrroline-5-carboxylate + NADPH + 2 H(+) [RHEA:14109]

Not placed at a step:
Other members. Genes: rocD (E4021_10730, A0A4S4NMB4)
